Glycolysis in Allobosea vaviloviae

Class: Carbohydrate degradation. Proteins placed by automatic annotation (unreviewed entries).

Sub-pathway: D-glyceraldehyde 3-phosphate and glycerone phosphate from D-glucose
Step 2 of 4: glucose-6-phosphate isomerase (EC 5.3.1.9). Genes: pgi (AE618_15495, A0A0N1N385), pgi (BHK69_10735, A0A1D7U0G6)
  alpha-D-glucose 6-phosphate = beta-D-fructose 6-phosphate [RHEA:11816]
Step 4 of 4: fructose-bisphosphate aldolase (EC 4.1.2.13). Genes: AE618_08005 (A0A0N1F6N8), BHK69_28080 (A0A1D7U8U2)
  beta-D-fructose 1,6-bisphosphate = D-glyceraldehyde 3-phosphate + dihydroxyacetone phosphate [RHEA:14729]

Sub-pathway: D-glyceraldehyde 3-phosphate from glycerone phosphate
Step 1 of 1: triose-phosphate isomerase (EC 5.3.1.1). Genes: tpiA (AE618_22305, A0A0N0M978), tpiA (BHK69_20120, A0A1D7U4Y8)
  D-glyceraldehyde 3-phosphate = dihydroxyacetone phosphate [RHEA:18585]

Sub-pathway: pyruvate from D-glyceraldehyde 3-phosphate
Step 2 of 5: phosphoglycerate kinase (EC 2.7.2.3). Genes: pgk (AE618_07995, A0A0N1N2X1), pgk (BHK69_28065, A0A1D7U909)
  (2R)-3-phosphoglycerate + ATP = (2R)-3-phospho-glyceroyl phosphate + ADP [RHEA:14801]
Step 3 of 5: phosphoglycerate mutase (2,3-diphosphoglycerate-dependent) (EC 5.4.2.11); phosphoglycerate mutase (2,3-diphosphoglycerate-independent) (EC 5.4.2.12). Genes: gpmI (AE618_07800, A0A0N0MCU8), gpmI (BHK69_27890, A0A1D7U8N7)
  (2R)-2-phosphoglycerate = (2R)-3-phosphoglycerate [RHEA:15901]
Step 4 of 5: phosphopyruvate hydratase (EC 4.2.1.11). Genes: eno (AE618_08985, A0A0N1N319), eno (BHK69_20905, A0A1D7U5C5)
  (2R)-2-phosphoglycerate = phosphoenolpyruvate + H2O [RHEA:10164]
Step 5 of 5: pyruvate kinase (EC 2.7.1.40). Genes: AE618_10130 (A0A0N0MBJ1), AE618_16555 (A0A0N1F2M2), BHK69_01295 (A0A1D7TW16)
  pyruvate + ATP = phosphoenolpyruvate + ADP + H(+) [RHEA:18157]
